Galactose metabolism in Blastomyces parvus

Class: Carbohydrate metabolism. Proteins placed by automatic annotation (unreviewed entries).

Member: UDP-glucose--hexose-1-phosphate uridylyltransferase (EC 2.7.7.12). Genes: GX51_05557 (A0A2B7WWD7)
  alpha-D-galactose 1-phosphate + UDP-alpha-D-glucose = alpha-D-glucose 1-phosphate + UDP-alpha-D-galactose [RHEA:13989]
Member: UDP-glucose 4-epimerase (EC 5.1.3.2). Genes: GX51_05184 (A0A2B7WY49)
  UDP-alpha-D-glucose = UDP-alpha-D-galactose [RHEA:22168]
